Tricarboxylic acid cycle in Lupinus angustifolius

Class: Carbohydrate metabolism. Proteins placed by automatic annotation (unreviewed entries).

Sub-pathway: succinate from succinyl-CoA (ligase route)
Step 1 of 1: succinate--CoA ligase (ADP-forming) (EC 6.2.1.5). Genes: TanjilG_22235 (A0A1J7FN43), TanjilG_30992 (A0A1J7GT23), TanjilG_19783 (A0A1J7HMP4), TanjilG_09610 (A0A1J7HS90), TanjilG_03539 (A0A394DF95)
  succinate + ATP + CoA = succinyl-CoA + ADP + phosphate [RHEA:17661]

Sub-pathway: fumarate from succinate (eukaryal route)
Step 1 of 1: succinate dehydrogenase (EC 1.3.5.1). Genes: TanjilG_13005 (A0A1J7GXI2), TanjilG_14568 (A0A1J7I3S8), TanjilG_22808 (A0A4P1RHV5)
  a quinone + succinate = fumarate + a quinol [RHEA:40523]
